A KEGG organism pathway
Organism: Staphylococcus arlettae (Prokaryotes > Bacteria > Bacilli > Staphylococcus)
Derived from the reference map by orthology, which does not show that the pathway is active here.

[Reaction sequence 1]
1) L-Ornithine <=> L-Glutamate 5-semialdehyde. L-Ornithine + 2-Oxoglutarate <=> L-Glutamate 5-semialdehyde + L-Glutamate (R00667, EC 2.6.1.13). Catalysed by ornithine--oxo-acid transaminase: rocD_1 (SAP2_03570), rocD_2 (SAP2_18560).
2) L-Glutamate 5-semialdehyde <=> (S)-1-Pyrroline-5-carboxylate. L-Glutamate 5-semialdehyde <=> (S)-1-Pyrroline-5-carboxylate + H2O (R03314). Non-enzymatic.
3) (S)-1-Pyrroline-5-carboxylate <=> L-Proline. L-Proline + NAD+ <=> (S)-1-Pyrroline-5-carboxylate + NADH + H+ (R01248, EC 1.5.1.2). Catalysed by pyrroline-5-carboxylate reductase: proC (SAP2_13440). Alternatively: L-Proline + NADP+ <=> (S)-1-Pyrroline-5-carboxylate + NADPH + H+ (R01251, EC 1.5.1.2). Catalysed by pyrroline-5-carboxylate reductase: proC.
4) L-Proline => (S)-1-Pyrroline-5-carboxylate. L-Proline + Quinone <=> (S)-1-Pyrroline-5-carboxylate + Hydroquinone (R01253, EC 1.5.5.2). Catalysed by proline dehydrogenase: SAP2_10760.

[Further reactions]
- Agmatine => Putrescine. Agmatine + H2O <=> Putrescine + Urea (R01157, EC 3.5.3.11). Catalysed by agmatinase: SAP2_01280, speB_1 (SAP2_22110), speB_2 (SAP2_22310).
- N4-Acetylaminobutanal => 4-Acetamidobutanoate. N4-Acetylaminobutanal + NAD+ + H2O <=> 4-Acetamidobutanoate + NADH + H+ (R05050, EC 1.2.1.3). Catalysed by aldehyde dehydrogenase (NAD+): SAP2_02920, SAP2_08280.
- L-Glutamate 5-semialdehyde => L-Glutamate. L-Glutamate 5-semialdehyde + NADP+ + H2O <=> L-Glutamate + NADPH + H+ (R13148, EC 1.2.1.88). Catalysed by 1-pyrroline-5-carboxylate dehydrogenase: rocA (SAP2_04370).
- L-Arginine => L-Ornithine. L-Arginine + H2O <=> L-Ornithine + Urea (R00551, EC 3.5.3.1). Catalysed by arginase: SAP2_07880.
- N(omega)-Hydroxyarginine => Nitric oxide. 2 N(omega)-Hydroxyarginine + Reduced flavodoxin + 2 Oxygen <=> 2 L-Citrulline + 2 Nitric oxide + Oxidized flavodoxin + 2 H2O (R11713, EC 1.14.14.47). Catalysed by nitric-oxide synthase, bacterial: SAP2_09410.
- L-Arginine => N(omega)-Hydroxyarginine. 2 L-Arginine + 2 Reduced flavodoxin + 2 Oxygen <=> 2 N(omega)-Hydroxyarginine + 2 Oxidized flavodoxin + 2 H2O (R11712, EC 1.14.14.47). Catalysed by nitric-oxide synthase, bacterial: SAP2_09410.
- 4-Aminobutyraldehyde => 4-Aminobutanoate. 4-Aminobutyraldehyde + NADP+ + H2O <=> 4-Aminobutanoate + NADPH + H+ (R01986, EC 1.2.1.3). Catalysed by aldehyde dehydrogenase (NAD+): SAP2_02920, SAP2_08280.
- 4-Aminobutyraldehyde => 4-Aminobutanoate. 4-Aminobutyraldehyde + NAD+ + H2O <=> 4-Aminobutanoate + NADH + H+ (R02549, EC 1.2.1.3). Catalysed by aldehyde dehydrogenase (NAD+): SAP2_02920, SAP2_08280.
- Putrescine => N-Acetylputrescine. Acetyl-CoA + Putrescine <=> CoA + N-Acetylputrescine (R01154, EC 2.3.1.57). Catalysed by diamine N-acetyltransferase: SAP2_11200.
- L-Glutamate 5-semialdehyde => L-Glutamate. L-Glutamate 5-semialdehyde + NAD+ + H2O <=> L-Glutamate + NADH + H+ (R00245, EC 1.2.1.88). Catalysed by 1-pyrroline-5-carboxylate dehydrogenase: rocA.
- (S)-1-Pyrroline-5-carboxylate => L-Glutamate. (S)-1-Pyrroline-5-carboxylate + NAD+ + 2 H2O <=> L-Glutamate + NADH + H+ (R00707, EC 1.2.1.88). Catalysed by 1-pyrroline-5-carboxylate dehydrogenase: rocA.
- L-1-Pyrroline-3-hydroxy-5-carboxylate => Hydroxyproline. Hydroxyproline + NAD+ <=> L-1-Pyrroline-3-hydroxy-5-carboxylate + NADH + H+ (R03291, EC 1.5.1.2). Catalysed by pyrroline-5-carboxylate reductase: proC.
- L-1-Pyrroline-3-hydroxy-5-carboxylate => Hydroxyproline. Hydroxyproline + NADP+ <=> L-1-Pyrroline-3-hydroxy-5-carboxylate + NADPH + H+ (R03293, EC 1.5.1.2). Catalysed by pyrroline-5-carboxylate reductase: proC.
- L-4-Hydroxyglutamate semialdehyde => L-erythro-4-Hydroxyglutamate. L-erythro-4-Hydroxyglutamate + NADH + H+ <=> L-4-Hydroxyglutamate semialdehyde + NAD+ + H2O (R05051, EC 1.2.1.88). Catalysed by 1-pyrroline-5-carboxylate dehydrogenase: rocA.
- L-erythro-4-Hydroxyglutamate => (4R)-4-Hydroxy-2-oxoglutarate. D-Aspartate + (4R)-4-Hydroxy-2-oxoglutarate <=> Oxaloacetate + L-erythro-4-Hydroxyglutamate (R05053, EC 2.6.1.21). Catalysed by D-alanine transaminase: dat (SAP2_10910).
- L-1-Pyrroline-3-hydroxy-5-carboxylate => L-erythro-4-Hydroxyglutamate. L-1-Pyrroline-3-hydroxy-5-carboxylate + NAD+ + 2 H2O <=> L-erythro-4-Hydroxyglutamate + NADH + H+ (R04444, EC 1.2.1.88). Catalysed by 1-pyrroline-5-carboxylate dehydrogenase: rocA.
- L-1-Pyrroline-3-hydroxy-5-carboxylate => L-erythro-4-Hydroxyglutamate. L-1-Pyrroline-3-hydroxy-5-carboxylate + NADP+ + 2 H2O <=> L-erythro-4-Hydroxyglutamate + NADPH + H+ (R04445, EC 1.2.1.88). Catalysed by 1-pyrroline-5-carboxylate dehydrogenase: rocA.

The pathway described above: Arginine and proline metabolism - Staphylococcus arlettae
KEGG pathway sarl00330
Class: Metabolism > Amino acid metabolism

[Modules complete in this genome]
- Proline degradation, proline => glutamate (M00970)
- Proline metabolism (M00972)
